Organism: Zostera marina
Source: MapMan bin assignment (PLAZA 5.0)

Genes assigned to this bin (17):
Zosma01g04700, Zosma01g10480, Zosma01g29220, Zosma01g34820, Zosma01g36550, Zosma03g00010, Zosma03g03900, Zosma03g16010, Zosma03g16040, Zosma03g19080, Zosma03g33240, Zosma04g15680, Zosma05g00960, Zosma05g08060, Zosma05g18540, Zosma06g16450, Zosma07g04530

MapMan bin: Protein modification > phosphorylation > atypical protein kinase (ABC1)
Identifier: 18.4.22
Parent bin: Protein modification > phosphorylation
